Propanoate metabolism in Enterobacter mori LMG 25706
Subsystem of AGORA2 Enterobacter mori LMG 25706, a genome-scale metabolic model of Enterobacter mori LMG 25706, version 2.01. It holds 5 reactions and 9 genes.

- Acetoacetate + ATP + CoA → Acetoacetyl-CoA + AMP + Diphosphate in the cytosol. Acetoacetyl Coenzyme A:Acetate Coa-Transferase (EC 6.2.1.16), encoded by unknown gene and ENTMO_RS0115335.
- (Z)-but-2-ene-1,2,3-tricarboxylate + H2O ⇌ (2S,3R)-3-hydroxybutane-1,2,3-tricarboxylate in the cytosol. 2-Methylisocitrate Dehydratase (EC 4.2.1.99), encoded by ENTMO_RS0113550.
- 2-Oxobutanoate + CoA → Formate + Propanoyl-CoA in the cytosol. 2-Oxobutanoate formate lyase (EC 2.3.1.54), encoded by (ENTMO_RS0121190 or ENTMO_RS0107905 or ENTMO_RS0118145 or ENTMO_RS0108400) or ENTMO_RS0121190.
- phosphate + Propanoyl-CoA → CoA + Propanoyl phosphate in the cytosol. Phosphate acetyltransferase (EC 2.3.1.8), encoded by ENTMO_RS0116550.
- ADP + Propanoyl phosphate ⇌ ATP + Propionate in the cytosol. Propionate kinase (EC 2.7.2.1), encoded by (ENTMO_RS0116555 or ENTMO_RS0121195) or ENTMO_RS0121195.

Genes: ENTMO_RS0115335, ENTMO_RS0113550, ENTMO_RS0121190, ENTMO_RS0107905, ENTMO_RS0118145, ENTMO_RS0108400, ENTMO_RS0116555, ENTMO_RS0121195, ENTMO_RS0116550